A KEGG organism pathway
Organism: Staphylococcus felis (Prokaryotes > Bacteria > Bacilli > Staphylococcus)
Derived from the reference map by orthology, which does not show that the pathway is active here.
Only part of this genome's gene assignments is listed here.

Reaction sequence 1:
Step 1: Carbamoyl phosphate + L-Ornithine => L-Citrulline. Carbamoyl phosphate + L-Ornithine <=> Orthophosphate + L-Citrulline (R01398, EC 2.1.3.3). Catalysed by ornithine carbamoyltransferase: argF (C7J90_03750), argF (C7J90_04305).
Step 2: L-Citrulline + L-Aspartate => N-(L-Arginino)succinate. ATP + L-Citrulline + L-Aspartate <=> AMP + Diphosphate + N-(L-Arginino)succinate (R01954, EC 6.3.4.5). Catalysed by argininosuccinate synthase: C7J90_06565.
Step 3: N-(L-Arginino)succinate => L-Arginine + Fumarate. N-(L-Arginino)succinate <=> Fumarate + L-Arginine (R01086, EC 4.3.2.1). Catalysed by argininosuccinate lyase: argH (C7J90_06560).

Reaction sequence 2 (genes listed for only part of it):
Step 1: Ammonia => L-Glutamine. ATP + L-Glutamate + Ammonia <=> ADP + Orthophosphate + L-Glutamine (R00253, EC 6.3.1.2). Catalysed by glutamine synthetase: glnA (C7J90_08355).
Step 2: L-Glutamine => Carbamoyl phosphate. 2 ATP + L-Glutamine + HCO3- + H2O <=> 2 ADP + Orthophosphate + L-Glutamate + Carbamoyl phosphate (R00575, EC 6.3.5.5). Catalysed by carbamoyl-phosphate synthase large subunit: C7J90_07775; carbamoyl-phosphate synthase small subunit: C7J90_07770.
Step 3: Carbamoyl phosphate => L-Citrulline. Reaction R01398 (argF), as in step 1 of reaction sequence 1.
Step 4: L-Citrulline => N-(L-Arginino)succinate. Reaction R01954 (C7J90_06565), as in step 2 of reaction sequence 1.
Step 5: N-(L-Arginino)succinate => L-Arginine. Reaction R01086 (argH), as in step 3 of reaction sequence 1.
Step 6: L-Arginine => CO2 + Ammonia. Reaction R13308.

Further reactions:
  L-Arginine => L-Ornithine + Urea. L-Arginine + H2O <=> L-Ornithine + Urea (R00551, EC 3.5.3.1). Catalysed by arginase: rocF (C7J90_03610).
  L-Glutamate <=> Ammonia. L-Glutamate + NAD+ + H2O <=> 2-Oxoglutarate + Ammonia + NADH + H+ (R00243, EC 1.4.1.2). Catalysed by glutamate dehydrogenase: C7J90_06555.
  Ammonia <=> Carbamoyl phosphate. ATP + Ammonia + HCO3- <=> ADP + Carbamoyl phosphate + H2O (R00150, EC 2.7.2.2). Catalysed by carbamate kinase: arcC (C7J90_03740).
  L-Arginine <=> L-Citrulline. L-Arginine + H2O <=> L-Citrulline + Ammonia (R00552, EC 3.5.3.6). Catalysed by arginine deiminase: arcA (C7J90_03755).
  L-Arginine <=> L-Citrulline. 2 L-Arginine + 3 Reduced flavodoxin + 4 Oxygen <=> 2 L-Citrulline + 2 Nitric oxide + 3 Oxidized flavodoxin + 4 H2O (R11711, EC 1.14.14.47). Catalysed by nitric-oxide synthase, bacterial: C7J90_11510.
  L-Glutamine => Ammonia. L-Glutamine + H2O <=> L-Glutamate + Ammonia (R00256, EC 3.5.1.2, 6.3.5.5). Catalysed by carbamoyl-phosphate synthase large subunit: C7J90_07775; carbamoyl-phosphate synthase small subunit: C7J90_07770; phosphoribosylformylglycinamidine synthase subunit PurQ / glutaminase: C7J90_07145.
  Urea => Ammonia + HCO3-. Urea + 2 H2O <=> HCO3- + 2 Ammonia (R13420, EC 3.5.1.5). Catalysed by urease subunit alpha: ureC (C7J90_04570); urease subunit beta: C7J90_04565; urease subunit gamma: C7J90_04560.

Name of this pathway: Arginine biosynthesis - Staphylococcus felis
KEGG pathway sfq00220
Class: Metabolism > Amino acid metabolism

Modules complete in this genome:
  Arginine biosynthesis, ornithine => arginine (M00844)
